MapMan bin: DNA damage response > mismatch repair (MMR) > MSH2-x mismatch repair heterodimer components
Species: Setaria viridis
Database: MapMan bin assignment (PLAZA 5.0)
Identifier: 14.7.1
Parent bin: DNA damage response > mismatch repair (MMR)
Child terms with annotated genes: DNA damage response > mismatch repair (MMR) > MSH2-x mismatch repair heterodimer components > component MSH2 (1); DNA damage response > mismatch repair (MMR) > MSH2-x mismatch repair heterodimer components > component MSH3 (1); DNA damage response > mismatch repair (MMR) > MSH2-x mismatch repair heterodimer components > component MSH6 (1); DNA damage response > mismatch repair (MMR) > MSH2-x mismatch repair heterodimer components > component MSH7 (1)

DNA damage response > mismatch repair (MMR) > MSH2-x mismatch repair heterodimer components > component MSH2 (1):
LOC117849597

DNA damage response > mismatch repair (MMR) > MSH2-x mismatch repair heterodimer components > component MSH3 (1):
LOC117849471

DNA damage response > mismatch repair (MMR) > MSH2-x mismatch repair heterodimer components > component MSH6 (1):
LOC117842525

DNA damage response > mismatch repair (MMR) > MSH2-x mismatch repair heterodimer components > component MSH7 (1):
LOC117858071
